# Proteasome - Dendrobium catenatum
KEGG pathway dct03050
Organism: Dendrobium catenatum (Eukaryotes > Plants > Monocots > Orchid family)
The steps and any description are KEGG's general ones. This genome's genes are matched to them by orthology.
Class: Genetic Information Processing > Folding, sorting and degradation

Genes
  110106829: probable 26S proteasome non-ATPase regulatory subunit 3 [K03033]
  110112187: probable 26S proteasome non-ATPase regulatory subunit 3 [K03033]
  110093090: 26S proteasome non-ATPase regulatory subunit 9 [K06693]
  110115682: 26S proteasome non-ATPase regulatory subunit 12 homolog A isoform X1 [K03035]
  110095240: 26S proteasome non-ATPase regulatory subunit 11 homolog [K03036]
  110108577: 26S proteasome non-ATPase regulatory subunit 6 [K03037]
  110114186: 26S proteasome non-ATPase regulatory subunit 7 homolog A [K03038]
  110107713: 26S proteasome non-ATPase regulatory subunit 13 homolog A [K03039]
  110114837: 26S proteasome non-ATPase regulatory subunit 14 homolog [K03030]
  110116175: 26S proteasome non-ATPase regulatory subunit 8 homolog A [K03031]
  110106977: protein DELETION OF SUV3 SUPPRESSOR 1(I) [K10881]
  110093925: protein DELETION OF SUV3 SUPPRESSOR 1(I)-like [K10881]
  110098889: 26S proteasome non-ATPase regulatory subunit 4 homolog [K03029]
  110094307: 26S proteasome non-ATPase regulatory subunit 2 homolog A-like [K03028]
  110106451: 26S proteasome non-ATPase regulatory subunit 1 homolog A [K03032]
  110095380: 26S proteasome non-ATPase regulatory subunit 1 homolog A [K03032]
  110098922: 26S proteasome regulatory subunit RPN13 isoform X1 [K06691]
  110112759: 26S proteasome regulatory subunit 7 [K03061]
  110110000: 26S proteasome regulatory subunit 4 homolog A [K03062]
  110102754: 26S proteasome regulatory subunit 4 homolog B [K03062]
  110116036: 26S proteasome regulatory subunit 8 homolog A [K03066]
  110116043: 26S proteasome regulatory subunit 8 homolog A-like [K03066]
  110110440: LOW QUALITY PROTEIN: 26S proteasome regulatory subunit S10B homolog B-like [K03064]
  110098411: 26S proteasome regulatory subunit S10B homolog B [K03064]
  110096695: 26S proteasome regulatory subunit 6A homolog [K03065]
  110102517: 26S proteasome regulatory subunit 6B homolog [K03063]
  110114283: 26S proteasome regulatory subunit 6B homolog [K03063]
  110099050: proteasome activator subunit 4 isoform X1 [K06699]
  110116637: proteasome subunit alpha type-6 [K02730; EC 3.4.25.1]
  110095363: proteasome subunit alpha type-2-B [K02726; EC 3.4.25.1]
  110094062: proteasome subunit alpha type-4 [K02728; EC 3.4.25.1]
  110112826: proteasome subunit alpha type-7-like [K02731; EC 3.4.25.1]
  110112199: proteasome subunit alpha type-7 [K02731; EC 3.4.25.1]
  110103556: proteasome subunit alpha type-5 isoform X1 [K02729; EC 3.4.25.1]
  110101825: proteasome subunit alpha type-5 [K02729; EC 3.4.25.1]
  110112281: proteasome subunit alpha type-1-A-like [K02725; EC 3.4.25.1]
  110101671: proteasome subunit alpha type-3-like [K02727; EC 3.4.25.1]
  110104830: proteasome subunit alpha type-3 [K02727; EC 3.4.25.1]
  110104267: proteasome subunit beta type-6 [K02738; EC 3.4.25.1]
  110114504: proteasome subunit beta type-7-A [K02739; EC 3.4.25.1]
  110116099: proteasome subunit beta type-3 [K02735; EC 3.4.25.1]
  110092423: proteasome subunit beta type-2-A-like [K02734; EC 3.4.25.1]
  110102455: proteasome subunit beta type-2-A-like [K02734; EC 3.4.25.1]
  110114653: proteasome subunit beta type-5 [K02737; EC 3.4.25.1]
  110099617: proteasome subunit beta type-1 [K02732; EC 3.4.25.1]
  110094912: proteasome subunit beta type-4-like [K02736; EC 3.4.25.1]
  110113847: proteasome subunit beta type-4 [K02736; EC 3.4.25.1]
  110099175: probable proteasome inhibitor [K06700]
  110099071: cyclin-B1-2 [K11599]
